UMP biosynthesis via salvage pathway in Nitrospirillum amazonense

Class: Pyrimidine metabolism. Proteins placed by automatic annotation (unreviewed entries).

Sub-pathway: UMP from uracil
Step 1 of 1: uracil phosphoribosyltransferase (EC 2.4.2.9). Genes: upp (FBZ88_12492, A0A560FAI1), upp (FBZ90_11384, A0A560GVN8)
  UMP + diphosphate = 5-phospho-alpha-D-ribose 1-diphosphate + uracil [RHEA:13017]
